A KEGG organism pathway
Organism: Sporosarcina oncorhynchi (Prokaryotes > Bacteria > Bacilli > Sporosarcina)
Projected from a reference pathway through KEGG orthologs, so not all of it need apply to this organism.

[Reactions]
5-Oxoproline => L-Glutamate. ATP + 5-Oxoproline + 2 H2O <=> ADP + Orthophosphate + L-Glutamate (R00251, EC 3.5.2.9). Catalysed by 5-oxoprolinase (ATP-hydrolysing) subunit A: QWT69_15215.
NADPH + Glutathione disulfide => NADP+ + Glutathione. 2 Glutathione + NADP+ <=> Glutathione disulfide + NADPH + H+ (R00115, EC 1.8.1.7). Catalysed by glutathione reductase (NADPH): QWT69_14205.
Glutathione => Glutathione disulfide. Hydrogen peroxide + 2 Glutathione <=> Glutathione disulfide + 2 H2O (R00274, EC 1.11.1.9). Catalysed by glutathione peroxidase: QWT69_14150.
Glutathione => Cys-Gly + L-Glutamate. Glutathione + H2O <=> Cys-Gly + L-Glutamate (R00494, EC 3.4.19.13). Catalysed by gamma-glutamyltranspeptidase / glutathione hydrolase: QWT69_03325.
Cys-Gly => Glycine + L-Cysteine. Cys-Gly + H2O <=> L-Cysteine + Glycine (R00899, EC 3.4.11.1). Catalysed by leucyl aminopeptidase: QWT69_03090, QWT69_10435, QWT69_10860.
Glutathione + L-Amino acid => (5-L-Glutamyl)-L-amino acid + Cys-Gly. Glutathione + L-Amino acid <=> Cys-Gly + (5-L-Glutamyl)-L-amino acid (R01262, EC 2.3.2.2). Catalysed by gamma-glutamyltranspeptidase / glutathione hydrolase: QWT69_03325.
R-S-Glutathione => R-S-Cysteinylglycine + L-Glutamate. R-S-Glutathione + H2O <=> R-S-Cysteinylglycine + L-Glutamate (R03916, EC 2.3.2.2). Catalysed by gamma-glutamyltranspeptidase / glutathione hydrolase: QWT69_03325.
R-S-Cysteinylglycine => S-Substituted L-cysteine + Glycine. R-S-Cysteinylglycine + H2O <=> S-Substituted L-cysteine + Glycine (R04951, EC 3.4.11.1). Catalysed by leucyl aminopeptidase: QWT69_03090, QWT69_10435, QWT69_10860.
NADP+ => NADPH. Isocitrate + NADP+ <=> 2-Oxoglutarate + CO2 + NADPH + H+ (R00267, EC 1.1.1.42). Catalysed by isocitrate dehydrogenase: icd (QWT69_05700).
Putrescine => Spermidine. S-Adenosylmethioninamine + Putrescine <=> 5'-Methylthioadenosine + Spermidine (R01920, EC 2.5.1.16). Catalysed by spermidine synthase: speE (QWT69_10315).
Cadaverine => Aminopropylcadaverine. S-Adenosylmethioninamine + Cadaverine <=> 5'-Methylthioadenosine + Aminopropylcadaverine (R08359, EC 2.5.1.16). Catalysed by spermidine synthase: speE.

Name of this pathway: Glutathione metabolism - Sporosarcina oncorhynchi
KEGG pathway sow00480
Class: Metabolism > Metabolism of other amino acids
